Organism: Helianthus annuus

Inferred computationally, by protein orthology, from the curated rice pathway; names of forms and residue numbers follow that pathway's proteins.

Steps (the source gives no order; links and order are inferred where one step's product is used by another):

1. Localization of GRF4
Inputs: Homologues of GRF4 [cytosol]
Outputs: Homologues of GRF4 [nucleoplasm]
Where:
  Homologues of GRF4 = any of LOC110898722, LOC110930126
Leads to: step 2

2. GRF4 and GIF1 (Transcription factor:coactivator) complex formation
Inputs: Homologues of GRF4 + Homologues of GIF1
Outputs: GRF4:GIF1
Takes place in: nucleoplasm
Where:
  Homologues of GIF1 = any of LOC110884019, LOC110904534, LOC110868779, LOC110872323
  GRF4:GIF1 = complex of Homologues of GRF4, Homologues of GIF1

3. Localization of SPL13
Inputs: Homologues of SPL13 [cytosol]
Outputs: Homologues of SPL13 [nucleoplasm]
Where:
  Homologues of SPL13 = any of LOC110944768, LOC110923713, HanXRQr2_Chr17g0790291

4. Localization of GRF6
Inputs: Homologues of GRF6 [cytosol]
Outputs: Homologues of GRF6 [nucleoplasm]
Where:
  Homologues of GRF6 = any of LOC110926670, LOC110939897, LOC110912715, LOC110889297

Participating genes (sub-pathways included) (133): HanXRQr2_Chr08g0328641, HanXRQr2_Chr17g0790291, LOC110863846, LOC110865407, LOC110865531, LOC110866724, LOC110867795, LOC110868293, LOC110868674, LOC110868779, LOC110869007, LOC110869096, LOC110869188, LOC110870922, LOC110871565, LOC110871927, LOC110872307, LOC110872323, LOC110872467, LOC110873611, LOC110873662, LOC110873708, LOC110874243, LOC110877140, LOC110877593, LOC110877733, LOC110877903, LOC110878030, LOC110879506, LOC110880065, LOC110880149, LOC110880177, LOC110880207, LOC110883946, LOC110884019, LOC110884156, LOC110884202, LOC110884203, LOC110886199, LOC110886540, LOC110889185, LOC110889297, LOC110889377, LOC110889419, LOC110890104, LOC110890651, LOC110890701, LOC110891065, LOC110894221, LOC110894232, LOC110894326, LOC110894494, LOC110895101, LOC110897381, LOC110897510, LOC110898722, LOC110898990, LOC110899400, LOC110899897, LOC110900225, LOC110904112, LOC110904534, LOC110904658, LOC110908280, LOC110908700, LOC110908791, LOC110908890, LOC110908961, LOC110908968, LOC110909189, LOC110910197, LOC110910330, LOC110910448, LOC110911065, LOC110911248, LOC110911421, LOC110911534, LOC110911722, LOC110911772, LOC110912077, LOC110912090, LOC110912630, LOC110912715, LOC110913015, LOC110913044, LOC110915007, LOC110915154, LOC110915292, LOC110915653, LOC110915804, LOC110916593, LOC110917857, LOC110920652, LOC110920761, LOC110921020, LOC110921231, LOC110921398, LOC110922966, LOC110923165, LOC110923713, LOC110924766, LOC110925483, LOC110926670, LOC110928437, LOC110928553, LOC110928949, LOC110929090, LOC110930065, LOC110930126, LOC110930854, LOC110930856, LOC110930980, LOC110935568, LOC110935743, LOC110935887, LOC110936255, LOC110936485, LOC110936642, LOC110937157, LOC110937249, LOC110939897, LOC110940432, LOC110941009, LOC110941036, LOC110941320, LOC110941533, LOC110941730, LOC110941862, LOC110942102, LOC110942404, LOC110943025, LOC110943084, LOC110944768

These steps make up the pathway: Regulation of seed size
Plant Reactome R-HAN-9035605

Parent pathway: Seed development
Sub-pathways:
- Brassinosteroid signaling
- Auxin signalling